Menaquinone biosynthesis in Seongchinamella sediminis

Class: Quinol/quinone metabolism. Proteins placed by automatic annotation (unreviewed entries).

Sub-pathway: menaquinol from 1,4-dihydroxy-2-naphthoate
Step 2 of 2: demethylmenaquinone methyltransferase (EC 2.1.1.163); 2-methoxy-6-polyprenyl-1,4-benzoquinol methylase (EC 2.1.1.201). Genes: ubiE (DWB85_02800, A0A3L7E0X4)
  a 2-demethylmenaquinol + S-adenosyl-L-methionine = a menaquinol + S-adenosyl-L-homocysteine + H(+) [RHEA:42640]
  a 2-methoxy-6-(all-trans-polyprenyl)benzene-1,4-diol + S-adenosyl-L-methionine = a 5-methoxy-2-methyl-3-(all-trans-polyprenyl)benzene-1,4-diol + S-adenosyl-L-homocysteine + H(+) [RHEA:28286]

Not placed at a step:
Other members. Genes: DWB85_13465 (A0A3L7DXU3), DWB85_06215 (A0A3L7DYA0)
